# Lipid metabolism > lipid degradation > fatty acid degradation > auxiliary degradation activities

Organism: Utricularia gibba
Source: MapMan bin assignment (PLAZA 5.0)

Lipid metabolism > lipid degradation > fatty acid degradation > auxiliary degradation activities > dodecenoyl-CoA isomerase (1):
unitig_52.g17410

Lipid metabolism > lipid degradation > fatty acid degradation > auxiliary degradation activities > dienoyl-CoA reductase (1):
- unitig_578.g16335

Lipid metabolism > lipid degradation > fatty acid degradation > auxiliary degradation activities > acyl-CoA thioesterase (1):
- unitig_27.g25253

Identifier: 5.7.3.5
Parent bin: Lipid metabolism > lipid degradation > fatty acid degradation
Child terms with annotated genes: Lipid metabolism > lipid degradation > fatty acid degradation > auxiliary degradation activities > dodecenoyl-CoA isomerase (1); Lipid metabolism > lipid degradation > fatty acid degradation > auxiliary degradation activities > dienoyl-CoA reductase (1); Lipid metabolism > lipid degradation > fatty acid degradation > auxiliary degradation activities > acyl-CoA thioesterase (1)
